# Chlorocyclohexane and chlorobenzene degradation - Streptomyces spinosirectus
KEGG pathway sspn00361
Organism: Streptomyces spinosirectus (Prokaryotes > Bacteria > Actinomycetota > Streptomyces)
Genes are placed on KEGG's reference pathway by orthology. The organism may not use every step.
Class: Metabolism > Xenobiotics biodegradation and metabolism

Reactions
- 2-Chloromaleylacetate => 2-Maleylacetate. 2-Chloromaleylacetate + NADH <=> 2-Maleylacetate + NAD+ + Cl- (R05355, EC 1.3.1.32). Catalysed by maleylacetate reductase: LXH13_34010, LXH13_00210.
- Benzene-1,2,4-triol => 2-Maleylacetate. Benzene-1,2,4-triol + Oxygen <=> 2-Maleylacetate (R03891, EC 1.13.11.37). Catalysed by hydroxyquinol 1,2-dioxygenase: LXH13_00205, LXH13_34005.
- 2,5-Dichloro-carboxymethylenebut-2-en-4-olide => 2,5-Dichloro-4-oxohex-2-enedioate. 2,5-Dichloro-carboxymethylenebut-2-en-4-olide + H2O <=> 2,5-Dichloro-4-oxohex-2-enedioate (R06835, EC 3.1.1.45). Catalysed by carboxymethylenebutenolidase: LXH13_01765.
- 2,5-Dichloro-4-oxohex-2-enedioate => 2-Chloro-3-oxoadipate. 2,5-Dichloro-4-oxohex-2-enedioate + 2 NADH + 2 H+ <=> 2-Chloro-3-oxoadipate + Hydrochloric acid + 2 NAD+ (R06848, EC 1.3.1.32). Catalysed by maleylacetate reductase: LXH13_34010, LXH13_00210.
- Chloroacetic acid => Glycolate. Chloroacetic acid + H2O <=> Glycolate + Hydrochloric acid (R05287, EC 3.8.1.3). Catalysed by haloacetate dehalogenase: LXH13_03960.
- cis-2-Chloro-4-carboxymethylenebut-2-en-1,4-olide => 2-Chloromaleylacetate. cis-2-Chloro-4-carboxymethylenebut-2-en-1,4-olide + H2O <=> 2-Chloromaleylacetate (R05511, EC 3.1.1.45). Catalysed by carboxymethylenebutenolidase: LXH13_01765.
- trans-4-Carboxymethylenebut-2-en-4-olide => 2-Maleylacetate. trans-4-Carboxymethylenebut-2-en-4-olide + H2O <=> 2-Maleylacetate (R06838, EC 3.1.1.45). Catalysed by carboxymethylenebutenolidase: LXH13_01765.
- 2,4,6-Trichlorophenol => 2,6-Dichloro-p-benzoquinone. 2,4,6-Trichlorophenol + FADH2 + Oxygen <=> 2,6-Dichloro-p-benzoquinone + FAD + H2O + Cl- (R05449, EC 1.14.14.173). Catalysed by 3,5,6-trichloropyridin-2-ol/2,4,6-trichlorophenol monooxygenase: LXH13_00190.
- cis-4-Carboxymethylenebut-2-en-4-olide => 2-Maleylacetate. cis-4-Carboxymethylenebut-2-en-4-olide + H2O <=> 2-Maleylacetate (R03893, EC 3.1.1.45). Catalysed by carboxymethylenebutenolidase: LXH13_01765.
- Protoanemonin => cis-Acetylacrylate. Protoanemonin + H2O <=> cis-Acetylacrylate (R05510, EC 3.1.1.45). Catalysed by carboxymethylenebutenolidase: LXH13_01765.
- 2,3,5-Trichlorodienelactone => 2,3,5-Trichloromaleylacetate. 2,3,5-Trichlorodienelactone + H2O <=> 2,3,5-Trichloromaleylacetate (R09136, EC 3.1.1.45). Catalysed by carboxymethylenebutenolidase: LXH13_01765.
- 2,3,5-Trichloromaleylacetate => 2,4-Dichloro-3-oxoadipate. 2,3,5-Trichloromaleylacetate + 2 NADH + 2 H+ <=> 2,4-Dichloro-3-oxoadipate + 2 NAD+ + Hydrochloric acid (R09137, EC 1.3.1.32). Catalysed by maleylacetate reductase: LXH13_34010, LXH13_00210.
- 2,3,5-Trichloromaleylacetate => 2,4-Dichloro-3-oxoadipate. 2,3,5-Trichloromaleylacetate + 2 NADPH + 2 H+ <=> 2,4-Dichloro-3-oxoadipate + 2 NADP+ + Hydrochloric acid (R09138, EC 1.3.1.32). Catalysed by maleylacetate reductase: LXH13_34010, LXH13_00210.
